Lysine biosynthesis in Aquirhabdus parva HYN0046

Genome GCF_003351745.1 (Gammaproteobacteria); 9 of 12 orthologous groups present.

- MetL1, Aspartate kinase (COG0527; EC 2.7.2.4): HYN46_RS08440 (WP_114898973.1, 426 aa)
  L-aspartate + ATP = 4-phospho-L-aspartate + ADP
- Asd, Aspartate-semialdehyde dehydrogenase (COG0136; EC 1.2.1.11): HYN46_RS10580 (WP_114899355.1, 373 aa)
  L-aspartate 4-semialdehyde + phosphate + NADP(+) = 4-phospho-L-aspartate + NADPH + H(+)
- DapA, 4-hydroxy-tetrahydrodipicolinate synthase (COG0329; EC 4.3.3.7): HYN46_RS02860 (WP_114898020.1, 301 aa), HYN46_RS11490 (WP_114899514.1, 305 aa)
  L-aspartate 4-semialdehyde + pyruvate = (2S,4S)-4-hydroxy-2,3,4,5-tetrahydrodipicolinate + H2O + H(+)
- DapB, 4-hydroxy-tetrahydrodipicolinate reductase (COG0289; EC 1.17.1.8): HYN46_RS13095 (WP_114899790.1, 269 aa)
  (1) (S)-2,3,4,5-tetrahydrodipicolinate + NAD(+) + H2O = (2S,4S)-4-hydroxy-2,3,4,5-tetrahydrodipicolinate + NADH + H(+). (2) (S)-2,3,4,5-tetrahydrodipicolinate + NADP(+) + H2O = (2S,4S)-4-hydroxy-2,3,4,5-tetrahydrodipicolinate + NADPH + H(+)
- DapD, Tetrahydrodipicolinate N-succinyltransferase (COG2171; EC 2.3.1.117): HYN46_RS07075 (WP_114898719.1, 274 aa)
  (S)-2,3,4,5-tetrahydrodipicolinate + succinyl-CoA + H2O = (S)-2-succinylamino-6-oxoheptanedioate + CoA
- DapF, Diaminopimelate epimerase (COG0253; EC 5.1.1.7): HYN46_RS09425 (WP_114899147.1, 277 aa)
  (2S,6S)-2,6-diaminopimelate = meso-2,6-diaminopimelate
- LysA, Diaminopimelate decarboxylase (COG0019; EC 4.1.1.20): HYN46_RS09430 (WP_114899148.1, 414 aa), HYN46_RS11675 (WP_114899547.1, 389 aa)
  meso-2,6-diaminopimelate + H(+) = L-lysine + CO2
- ARO8, 2-aminoadipate aminotransferase (COG1167; EC 2.6.1.39): HYN46_RS11580 (WP_114899528.1, 499 aa)
  L-2-aminoadipate + 2-oxoglutarate = 2-oxoadipate + L-glutamate
- LysX, LysW-2-aminoadipate ligase (COG0189; EC 6.3.2.43): HYN46_RS01000 (WP_114900502.1, 313 aa)
  [amino-group carrier protein]-C-terminal-L-glutamate + L-2-aminoadipate + ATP = [amino-group carrier protein]-C-terminal-N-(1,4-dicarboxybutan-1-yl)-L-glutamine + ADP + phosphate + H(+)
Not found in this genome: AbgB (COG1473), Lys2b (COG3320), Saccharopine reductase (COG1748)
